Organism: Durio zibethinus
Source: MapMan bin assignment (PLAZA 5.0)

Genes assigned to this bin (2):
- Duzib041G0111
- Duzib093G0463

MapMan bin: Protein modification > phosphorylation > protein kinase (TTK)
Identifier: 18.4.16
Parent bin: Protein modification > phosphorylation
